Pathway: Insect hormone biosynthesis - Aphidius gifuensis
KEGG pathway agif00981
Organism: Aphidius gifuensis (Eukaryotes > Animals > Insects > Hymenoptera)
The steps and any description are KEGG's general ones. This genome's genes are matched to them by orthology.
Class: Metabolism > Metabolism of terpenoids and polyketides

## Juvenile hormone biosynthesis, insects, farnesyl-PP => juvenile hormone III (module M01047, complete in this genome)
(1) trans,trans-Farnesyl diphosphate => (2E,6E)-Farnesol. trans,trans-Farnesyl diphosphate + 2 H2O <=> (2E,6E)-Farnesol + 2 Orthophosphate (R08144, EC 3.1.3.-). Catalysed by farnesyl diphosphate phosphatase: 122858845.
(2) (2E,6E)-Farnesol => 2-trans,6-trans-Farnesal. (2E,6E)-Farnesol + NADP+ <=> 2-trans,6-trans-Farnesal + NADPH + H+ (R03264, EC 1.1.1.216). Catalysed by NADP+-dependent farnesol dehydrogenase: 122851775, 122857924, 122857925.
(3) 2-trans,6-trans-Farnesal => Farnesoic acid. 2-trans,6-trans-Farnesal + NAD+ + H2O <=> Farnesoic acid + NADH + H+ (R08146, EC 1.2.1.3). Catalysed by aldehyde dehydrogenase (NAD+): 122855634, 122855635, Aldh (122859594).
(4) Farnesoic acid => Methyl farnesoate. Farnesoic acid + S-Adenosyl-L-methionine <=> Methyl farnesoate + S-Adenosyl-L-homocysteine (R08147, EC 2.1.1.325). Catalysed by juvenile hormone-III synthase: jhamt (122853948).
(5) Methyl farnesoate => Juvenile hormone III. Methyl farnesoate + [Reduced NADPH---hemoprotein reductase] + Oxygen <=> Juvenile hormone III + [Oxidized NADPH---hemoprotein reductase] + H2O (R08148, EC 1.14.14.127). Catalysed by methyl farnesoate epoxidase / farnesoate epoxidase: 122855280, 122856814.
(6) From the product of step 3: Farnesoic acid => Juvenile hormone III acid. Farnesoic acid + [Reduced NADPH---hemoprotein reductase] + Oxygen <=> Juvenile hormone III acid + [Oxidized NADPH---hemoprotein reductase] + H2O (R10925, EC 1.14.14.128). Catalysed by methyl farnesoate epoxidase / farnesoate epoxidase: 122855280, 122856814.
(7) Juvenile hormone III acid => Juvenile hormone III. Juvenile hormone III acid + S-Adenosyl-L-methionine <=> Juvenile hormone III + S-Adenosyl-L-homocysteine (R08151, EC 2.1.1.325). Catalysed by juvenile hormone-III synthase: jhamt.

## Molting hormone biosynthesis, insects, 2,22,25-trideoxyecdysone => ecdysone => 20-hydroxyecdysone (module M01013, complete in this genome)
(1) 2,22,25-Trideoxyecdysone <=> 2,22-Dideoxyecdysone (R08133, EC 1.14.-.-). Catalysed by ecdysteroid 25-hydroxylase: phtm (122852542).
(2) 2,22-Dideoxyecdysone => 2-Deoxyecdysone. 2,22-Dideoxyecdysone + Oxygen + 2 Reduced adrenal ferredoxin + 2 H+ <=> 2-Deoxyecdysone + 2 Oxidized adrenal ferredoxin + H2O (R08134, EC 1.14.15.44). Catalysed by 3-dehydro-2,22-dideoxyecdysone 22-hydroxylase: 122848153, 122848157.
(3) 2-Deoxyecdysone <=> Ecdysone (R08135, EC 1.14.-.-). Catalysed by ecdysteroid 2-hydroxylase: sad (122857239).
(4) Ecdysone => 20-Hydroxyecdysone. Ecdysone + Reduced acceptor + Oxygen <=> 20-Hydroxyecdysone + Acceptor + H2O (R02374, EC 1.14.99.22). Catalysed by ecdysone 20-monooxygenase: shd (122847608).

## Further reactions
- Juvenile hormone III => Juvenile hormone III acid. Juvenile hormone III + H2O <=> Juvenile hormone III acid + Methanol (R08149, EC 3.1.1.59). Catalysed by juvenile-hormone esterase: 122849067, 122852485, 122857263.
- Juvenile hormone III acid => (10S)-Juvenile hormone III acid diol. Juvenile hormone III acid + H2O <=> (10S)-Juvenile hormone III acid diol (R08152). Catalysed by juvenile hormone epoxide hydrolase: 122856824, 122856825.
- Juvenile hormone III => (10S)-Juvenile hormone III diol. Juvenile hormone III + H2O <=> (10S)-Juvenile hormone III diol (R08153). Catalysed by juvenile hormone epoxide hydrolase: 122856824, 122856825.
- (10S)-Juvenile hormone III diol => (10S)-Juvenile hormone III acid diol. (10S)-Juvenile hormone III diol + H2O <=> (10S)-Juvenile hormone III acid diol + Methanol (R08150, EC 3.1.1.59). Catalysed by juvenile-hormone esterase: 122849067, 122852485, 122857263.
- 20-Hydroxyecdysone <=> 20,26-Dihydroxyecdysone (R08143, EC 1.14.-.-). Catalysed by 26-hydroxylase: Cyp18a1 (122852541).
- Cholesterol => 7-Dehydrocholesterol. Cholesterol + Oxygen + NADH + H+ <=> 7-Dehydrocholesterol + NAD+ + 2 H2O (R11007, EC 1.14.19.21). Catalysed by cholesterol 7-desaturase: nvd (122855124).
- 7-Dehydrocholesterol <=> 14alpha-Hydroxy-5beta-cholest-7-ene-3,6-dione (R08132). Catalysed by cytochrome P450 family 307 subfamily A: 122849933, 122855102.
- 14alpha-Hydroxy-5beta-cholest-7-ene-3,6-dione <=> 2,22-Dideoxy-3-dehydroecdysone (R08136, EC 1.14.-.-). Catalysed by ecdysteroid 25-hydroxylase: phtm.
- 2,22-Dideoxy-3-dehydroecdysone => 3-Dehydro-2-deoxyecdysone. 2,22-Dideoxy-3-dehydroecdysone + Oxygen + 2 Reduced adrenal ferredoxin + 2 H+ <=> 3-Dehydro-2-deoxyecdysone + 2 Oxidized adrenal ferredoxin + H2O (R08138, EC 1.14.15.44). Catalysed by 3-dehydro-2,22-dideoxyecdysone 22-hydroxylase: 122848153, 122848157.
- 3-Dehydro-2-deoxyecdysone <=> 3-Dehydroecdysone (R08139, EC 1.14.-.-). Catalysed by ecdysteroid 2-hydroxylase: sad.
- Cholesterol => 7-Dehydrocholesterol. Cholesterol + Oxygen + NADPH + H+ <=> 7-Dehydrocholesterol + NADP+ + 2 H2O (R11008, EC 1.14.19.21). Catalysed by cholesterol 7-desaturase: nvd.

## Modules complete in this genome
- Molting hormone biosynthesis, insects, 2,22,25-trideoxyecdysone => ecdysone => 20-hydroxyecdysone (M01013)
- Juvenile hormone biosynthesis, insects, farnesyl-PP => juvenile hormone III (M01047)
